GDP-L-fucose biosynthesis via de novo pathway in Glacieibacterium frigidum

Class: Nucleotide-sugar biosynthesis. Proteins placed by automatic annotation (unreviewed entries).

Sub-pathway: GDP-L-fucose from GDP-alpha-D-mannose
Step 2 of 2: GDP-L-fucose synthase (EC 1.1.1.271). Genes: fcl (FMM06_14390, A0A552UAT4)
  GDP-beta-L-fucose + NADP(+) = GDP-4-dehydro-alpha-D-rhamnose + NADPH + H(+) [RHEA:18885]
